One subsystem of Gemmobacter-aquarius (paromita98/RECONSTRUCTION-OF-GENOME-SCALE-METABOLIC-MODEL), a genome-scale metabolic model of Paragemmobacter aquarius: 6 reactions and 1 gene.

1. GTP 7,8-8,9-dihydrolase, EC 3.5.4.16
   H2O + GTP -> 2 H+ + Formate + 7,8-Dihydroneopterin 3'-triphosphate  (cytosol)
   Genes: NZ_CP028918_1_2381297_2380371
   KEGG R00424; MetaNetX MNXR100453

2. formamidopyrimidine nucleoside triphosphate amidohydrolase, EC 3.5.4.16
   H2O + Formamidopyrimidine nucleoside triphosphate <-> H+ + Formate + 2,5-Diaminopyrimidine nucleoside triphosphate  (cytosol)
   Genes: NZ_CP028918_1_2381297_2380371
   MetaNetX MNXR105382

3. 2,5-Diaminopyrimidine nucleoside triphosphate mutase, EC 3.5.4.16
   2,5-Diaminopyrimidine nucleoside triphosphate <-> 2,5-Diamino-6-(5'-triphosphoryl-3',4'-trihydroxy-2'-oxopentyl)- amino-4-oxopyrimidine  (cytosol)
   Genes: NZ_CP028918_1_2381297_2380371
   KEGG R05048; MetaNetX MNXR105383

4. 2-Amino-4-hydroxy-6-(erythro-1,2,3-trihydroxypropyl) dihydropteridine triphosphate hydrolase, EC 3.5.4.16
   2,5-Diamino-6-(5'-triphosphoryl-3',4'-trihydroxy-2'-oxopentyl)- amino-4-oxopyrimidine -> H2O + 7,8-Dihydroneopterin 3'-triphosphate  (cytosol)
   Genes: NZ_CP028918_1_2381297_2380371
   KEGG R04639; MetaNetX MNXR105370

5. GTP 8,9-hydrolase, EC 3.5.4.16
   H2O + GTP -> H+ + Formamidopyrimidine nucleoside triphosphate  (cytosol)
   Genes: NZ_CP028918_1_2381297_2380371
   MetaNetX MNXR105308

6. 2-amino-4-hydroxy-6-(D-erythro-1,2,3-trihydroxypropyl)-7,8-dihydropteridine glycolaldehyde-lyase, EC 4.1.2.25
   Dihydroneopterin -> Glycolaldehyde + 6-hydroxymethyl dihydropterin  (cytosol)
   MetaNetX MNXR97415

Subsystem: 6-hydroxymethyl-dihydropterin diphosphate biosynthesis I